One subsystem of AGORA2 Bacteroides xylanisolvens ERR2221366, a genome-scale metabolic model of Bacteroides xylanisolvens ERR2221366, version 2.01: 12 reactions and 13 genes.

1. arabinose-5-phosphate isomerase, EC 5.3.1.13
   D-ribulose 5-phosphate(2-) <=> D-Arabinose 5-phosphate  (cytosol)
   Genes: ERR2221366.contigs.RAST.CDS.1671

2. altronate hydrolase, EC 4.2.1.7
   D-Altronate => 2-Dehydro-3-deoxy-D-gluconate + H2O  (cytosol)
   Genes: ERR2221366.contigs.RAST.CDS.2570

3. 2-dehydro-3-deoxygluconokinase, EC 2.7.1.178, 2.7.1.45
   2-Dehydro-3-deoxy-D-gluconate + ATP => 2-Dehydro-3-deoxy-D-gluconate 6-phosphate + ADP + H+  (cytosol)
   Genes: ERR2221366.contigs.RAST.CDS.2568

4. L-arabinose isomerase, EC 5.3.1.4
   L-arabinose <=> L-Ribulose  (cytosol)
   Genes: ERR2221366.contigs.RAST.CDS.5309

5. glucuronate isomerase (D-glucuronate), EC 5.3.1.12
   D-glucuronate <=> D-Fructuronate  (cytosol)
   Genes: ERR2221366.contigs.RAST.CDS.84

6. Mannonate oxidoreductase, EC 1.1.1.57
   D-Mannonate + NAD+ <=> D-Fructuronate + H+ + NADH  (cytosol)
   Genes: ERR2221366.contigs.RAST.CDS.1296 or ERR2221366.contigs.RAST.CDS.2233

7. glucuronate isomerase (D-galacturonate), EC 5.3.1.12
   D-Galacturonate <=> D-Tagaturonate  (cytosol)
   Genes: ERR2221366.contigs.RAST.CDS.84

8. tagaturonate reductase, EC 1.1.1.58
   D-Altronate + NAD+ <=> H+ + NADH + D-Tagaturonate  (cytosol)
   Genes: ERR2221366.contigs.RAST.CDS.82

9. D-mannonate hydrolyase, EC 4.2.1.8
   D-Mannonate => 2-Dehydro-3-deoxy-D-gluconate + H2O  (cytosol)
   Genes: ERR2221366.contigs.RAST.CDS.2232 or ERR2221366.contigs.RAST.CDS.1295

10. L-ribulose-phosphate 4-epimerase, EC 5.1.3.4
   L-Ribulose 5-phosphate <=> D-xylulose 5-phosphate(2-)  (cytosol)
   Genes: ERR2221366.contigs.RAST.CDS.5310

11. Rhamnulokinase, EC 2.7.1.5
   ATP + L-xylulose <=> ADP + H+ + L-Xylulose 1-phosphate  (cytosol)
   Genes: ERR2221366.contigs.RAST.CDS.413

12. xylose isomerase, EC 5.3.1.5
   aldehydo-D-xylose <=> D-xylulose  (cytosol)
   Genes: ERR2221366.contigs.RAST.CDS.3219

Genes: ERR2221366.contigs.RAST.CDS.1671, ERR2221366.contigs.RAST.CDS.2570, ERR2221366.contigs.RAST.CDS.5309, ERR2221366.contigs.RAST.CDS.2568, ERR2221366.contigs.RAST.CDS.84, ERR2221366.contigs.RAST.CDS.1296, ERR2221366.contigs.RAST.CDS.2233, ERR2221366.contigs.RAST.CDS.2232, ERR2221366.contigs.RAST.CDS.1295, ERR2221366.contigs.RAST.CDS.5310, ERR2221366.contigs.RAST.CDS.413, ERR2221366.contigs.RAST.CDS.82, ERR2221366.contigs.RAST.CDS.3219

Subsystem: Pentose and glucuronate interconversions